Type V secretion system in Chryseolinea soli KIS68-18

Genome GCF_003589925.1 (Bacteroidota); 1 of 4 orthologous groups present.

- TamB, Autotransporter translocation and assembly protein TamB (COG2911): D4L85_RS01630 (WP_160143478.1, 1516 aa), D4L85_RS04225 (WP_160143531.1, 1640 aa), D4L85_RS17360 (WP_119755490.1, 1522 aa)
Not found in this genome: FhaC (COG2831), Hia (COG5295), EstA (COG5571)
